L-methionine biosynthesis via salvage pathway in Saccharopolyspora erythraea NRRL 2338

Class: Amino-acid biosynthesis. Proteins placed by automatic annotation (unreviewed entries).

Sub-pathway: L-methionine from S-methyl-5-thio-alpha-D-ribose 1-phosphate
Step 2 of 6: methylthioribulose 1-phosphate dehydratase (EC 4.2.1.109). Genes: mtnB (SACE_3606, A4FFQ5)
  5-(methylsulfanyl)-D-ribulose 1-phosphate = 5-methylsulfanyl-2,3-dioxopentyl phosphate + H2O [RHEA:15549]
